UMP biosynthesis via de novo pathway in Massilia atriviolacea

Class: Pyrimidine metabolism. Proteins placed by automatic annotation (unreviewed entries).

Sub-pathway: (S)-dihydroorotate from bicarbonate
Step 1 of 3: carbamoyl-phosphate synthase (glutamine-hydrolyzing) (EC 6.3.5.5); glutaminase (EC 3.5.1.2). Genes: carA (EJB06_27085, A0A430HEE0), carA (EJB06_05715, A0A430HQA0)
  hydrogencarbonate + L-glutamine + 2 ATP + H2O = carbamoyl phosphate + L-glutamate + 2 ADP + phosphate + 2 H(+) [RHEA:18633]
  L-glutamine + H2O = L-glutamate + NH4(+) [RHEA:15889]
Step 1 of 3: carbamoyl-phosphate synthase (glutamine-hydrolyzing) (EC 6.3.5.5); carbamoyl-phosphate synthase (ammonia) (EC 6.3.4.16). Genes: carB (EJB06_05720, A0A430HQA8)
  hydrogencarbonate + L-glutamine + 2 ATP + H2O = carbamoyl phosphate + L-glutamate + 2 ADP + phosphate + 2 H(+) [RHEA:18633]
  hydrogencarbonate + NH4(+) + 2 ATP = carbamoyl phosphate + 2 ADP + phosphate + 2 H(+) [RHEA:18029]
Step 2 of 3: aspartate carbamoyltransferase (EC 2.1.3.2). Genes: pyrB (EJB06_24385, A0A430HG41)
  carbamoyl phosphate + L-aspartate = N-carbamoyl-L-aspartate + phosphate + H(+) [RHEA:20013]
Step 3 of 3: dihydroorotase (EC 3.5.2.3). Genes: pyrC (EJB06_10420, A0A430HPW1)
  (S)-dihydroorotate + H2O = N-carbamoyl-L-aspartate + H(+) [RHEA:24296]

Sub-pathway: orotate from (S)-dihydroorotate (quinone route)
Step 1 of 1: dihydroorotate dehydrogenase (quinone) (EC 1.3.5.2). Genes: pyrD (EJB06_18120, A0A430HJ94)
  (S)-dihydroorotate + a quinone = orotate + a quinol [RHEA:30187]

Sub-pathway: UMP from orotate
Step 1 of 2: orotate phosphoribosyltransferase (EC 2.4.2.10). Genes: pyrE (EJB06_30145, A0A430HCT0)
  orotidine 5'-phosphate + diphosphate = orotate + 5-phospho-alpha-D-ribose 1-diphosphate [RHEA:10380]
Step 2 of 2: orotidine-5'-phosphate decarboxylase (EC 4.1.1.23). Genes: pyrF (EJB06_28685, A0A430HDG0)
  orotidine 5'-phosphate + H(+) = UMP + CO2 [RHEA:11596]
